Pentose phosphate pathway in Bifidobacterium adolescentis ERR1203960
Subsystem of AGORA2 Bifidobacterium adolescentis ERR1203960, a genome-scale metabolic model of Bifidobacterium adolescentis ERR1203960, version 2.01. It holds 19 reactions and 17 genes.

1. Deoxyribokinase, EC 2.7.1.15
   ATP + 2-deoxy-D-ribose => 2-deoxy-D-ribose 5-phosphate(2-) + ADP + H+  (cytosol)
   Genes: ERR1203960.contigs.RAST.CDS.1392 or ERR1203960.contigs.RAST.CDS.274

2. Sedoheptulose 1,7-bisphosphate D-glyceraldehyde-3-phosphate-lyase, EC 4.1.2.13
   Sedoheptulose 1,7-bisphosphate <=> Dihydroxyacetone phosphate + D-Erythrose 4-phosphate  (cytosol)
   Genes: ERR1203960.contigs.RAST.CDS.830

3. Transaldolase, EC 2.2.1.2
   Glyceraldehyde 3-phosphate + Sedoheptulose 7-phosphate <=> D-Erythrose 4-phosphate + D-Fructose 6-phosphate  (cytosol)
   Genes: ERR1203960.contigs.RAST.CDS.1340

4. Transketolase, EC 2.2.1.1
   D-Erythrose 4-phosphate + D-xylulose 5-phosphate(2-) <=> D-Fructose 6-phosphate + Glyceraldehyde 3-phosphate  (cytosol)
   Genes: ERR1203960.contigs.RAST.CDS.1339

5. Transketolase, EC 2.2.1.1
   alpha-D-Ribose 5-phosphate + D-xylulose 5-phosphate(2-) <=> Glyceraldehyde 3-phosphate + Sedoheptulose 7-phosphate  (cytosol)
   Genes: ERR1203960.contigs.RAST.CDS.1339

6. beta-D-Glucose-6-phosphateNADP+ 1-oxoreductase, EC 1.1.1.49
   beta-D-glucose 6-phosphate + NADP+ <=> 6-phospho-D-glucono-1,5-lactone + H+ + NADPH  (cytosol)
   Genes: ERR1203960.contigs.RAST.CDS.1126

7. 6-Phosphogluconolactonase, EC 3.1.1.31
   6-phospho-D-glucono-1,5-lactone + H2O => 6-Phospho-D-gluconate + H+  (cytosol)
   Genes: ERR1203960.contigs.RAST.CDS.1124

8. Phosphogluconate Dehydrogenase, EC 1.1.1.351, 1.1.1.44
   6-Phospho-D-gluconate + NADP+ => CO2 + NADPH + D-ribulose 5-phosphate(2-)  (cytosol)
   Genes: ERR1203960.contigs.RAST.CDS.1001 or ERR1203960.contigs.RAST.CDS.1123

9. Ribulose 5-Phosphate 3-Epimerase, EC 5.1.3.1
   D-ribulose 5-phosphate(2-) <=> D-xylulose 5-phosphate(2-)  (cytosol)
   Genes: ERR1203960.contigs.RAST.CDS.1299

10. D-Xylulose 5-phosphate D-glyceraldehyde-3-phosphate-lyase, EC 4.1.2.22
   phosphate + D-xylulose 5-phosphate(2-) => Acetyl phosphate + Glyceraldehyde 3-phosphate + H2O  (cytosol)
   Genes: ERR1203960.contigs.RAST.CDS.1186

11. Ribose-5-Phosphate Isomerase, EC 5.3.1.6
   alpha-D-Ribose 5-phosphate <=> D-ribulose 5-phosphate(2-)  (cytosol)
   Genes: ERR1203960.contigs.RAST.CDS.453

12. phosphogluconate dehydrogenase, NAD-dependent
   6-Phospho-D-gluconate + NAD+ => CO2 + NADH + D-ribulose 5-phosphate(2-)  (cytosol)
   Genes: ERR1203960.contigs.RAST.CDS.1001 or ERR1203960.contigs.RAST.CDS.1123

13. glucose 6-phosphate dehydrogenase
   D-Glucose 6-phosphate + NADP+ => 6-phospho-D-glucono-1,5-lactone + H+ + NADPH  (cytosol)
   Genes: ERR1203960.contigs.RAST.CDS.1126

14. gluconokinase, EC 2.7.1.12
   ATP + D-gluconate => 6-Phospho-D-gluconate + ADP + H+  (cytosol)
   Genes: ERR1203960.contigs.RAST.CDS.1003

15. Ribokinase, EC 2.7.1.15
   ATP + D-ribose => ADP + H+ + alpha-D-Ribose 5-phosphate  (cytosol)
   Genes: ERR1203960.contigs.RAST.CDS.1392 or ERR1203960.contigs.RAST.CDS.274

16. Phosphoribosylpyrophosphate Synthetase, EC 2.7.6.1
   ATP + alpha-D-Ribose 5-phosphate <=> AMP + H+ + 5-Phospho-alpha-D-ribose 1-diphosphate  (cytosol)
   Genes: ERR1203960.contigs.RAST.CDS.1414 or ERR1203960.contigs.RAST.CDS.275

17. D-Ribulokinase, EC 2.7.1.47
   ATP + D-ribulose => ADP + H+ + D-ribulose 5-phosphate(2-)  (cytosol)
   Genes: ERR1203960.contigs.RAST.CDS.364

18. L-ribulokinase (L-ribulose), EC 2.7.1.16
   ATP + L-Ribulose => ADP + H+ + L-Ribulose 5-phosphate  (cytosol)
   Genes: ERR1203960.contigs.RAST.CDS.364

19. Xylulokinase, EC 2.7.1.17
   ATP + D-xylulose => ADP + H+ + D-xylulose 5-phosphate(2-)  (cytosol)
   Genes: ERR1203960.contigs.RAST.CDS.527